LPS O-antigen biosynthesis in Proteus columbae

Class: Bacterial outer membrane biogenesis. Proteins placed by automatic annotation (unreviewed entries).

Member: UDP-N-acetylglucosamine--undecaprenyl-phosphate N-acetylglucosaminephosphotransferase (EC 2.7.8.33). Genes: wecA (F1325_00960, A0A6I7D6E1)
  di-trans,octa-cis-undecaprenyl phosphate + UDP-N-acetyl-alpha-D-glucosamine = N-acetyl-alpha-D-glucosaminyl-di-trans,octa-cis-undecaprenyl diphosphate + UMP [RHEA:28090]
